Organism: Streptomyces marianii. Proteins placed by automatic annotation (unreviewed entries).

Sub-pathway: pyridoxine 5'-phosphate from D-erythrose 4-phosphate
Step 3 of 5: phosphoserine transaminase (EC 2.6.1.52). Genes: serC (FEF34_21480, A0A5R9E7I4)
  O-phospho-L-serine + 2-oxoglutarate = 3-phosphooxypyruvate + L-glutamate [RHEA:14329]
  4-(phosphooxy)-L-threonine + 2-oxoglutarate = (R)-3-hydroxy-2-oxo-4-phosphooxybutanoate + L-glutamate [RHEA:16573]

Pathway: pyridoxine 5'-phosphate biosynthesis (cofactor biosynthesis) in Streptomyces marianii.
